# Glutathione metabolism - Rhizobium tumorigenes
KEGG pathway rtu00480
Organism: Rhizobium tumorigenes (Prokaryotes > Bacteria > Alphaproteobacteria > Rhizobium)
Genes are placed on KEGG's reference pathway by orthology. The organism may not use every step.
Class: Metabolism > Metabolism of other amino acids

Glutathione biosynthesis, glutamate => glutathione (module M00118, complete in this genome):
1) L-Glutamate => gamma-L-Glutamyl-L-cysteine. ATP + L-Glutamate + L-Cysteine <=> ADP + Orthophosphate + gamma-L-Glutamyl-L-cysteine (R00894, EC 6.3.2.2). Catalysed by glutamate---cysteine ligase: PR017_01695.
2) gamma-L-Glutamyl-L-cysteine => Glutathione. ATP + gamma-L-Glutamyl-L-cysteine + Glycine <=> ADP + Orthophosphate + Glutathione (R00497, EC 6.3.2.3). Catalysed by glutathione synthase: gshB (PR017_17220).

Further reactions:
* 5-Oxoproline => L-Glutamate. ATP + 5-Oxoproline + 2 H2O <=> ADP + Orthophosphate + L-Glutamate (R00251, EC 3.5.2.9). Catalysed by 5-oxoprolinase (ATP-hydrolysing) subunit A: PR017_06950, PR017_27070.
* NADPH + Glutathione disulfide => NADP+ + Glutathione. 2 Glutathione + NADP+ <=> Glutathione disulfide + NADPH + H+ (R00115, EC 1.8.1.7). Catalysed by glutathione reductase (NADPH): gor (PR017_07860).
* Glutathione => Glutathione disulfide. Hydrogen peroxide + 2 Glutathione <=> Glutathione disulfide + 2 H2O (R00274, EC 1.11.1.9). Catalysed by glutathione peroxidase: PR017_16545.
* Glutathione => Cys-Gly + L-Glutamate. Glutathione + H2O <=> Cys-Gly + L-Glutamate (R00494, EC 3.4.19.13). Catalysed by gamma-glutamyltranspeptidase / glutathione hydrolase: ggt (PR017_11485), ggt (PR017_16485), PR017_18325, PR017_24875.
* Cys-Gly => Glycine + L-Cysteine. Cys-Gly + H2O <=> L-Cysteine + Glycine (R00899, EC 3.4.11.1, 3.4.11.2). Catalysed by leucyl aminopeptidase: PR017_04340, PR017_16165; aminopeptidase N: pepN (PR017_03720).
* Glutathione + L-Amino acid => (5-L-Glutamyl)-L-amino acid + Cys-Gly. Glutathione + L-Amino acid <=> Cys-Gly + (5-L-Glutamyl)-L-amino acid (R01262, EC 2.3.2.2). Catalysed by gamma-glutamyltranspeptidase / glutathione hydrolase: ggt, PR017_18325, PR017_24875.
* RX + Glutathione => R-S-Glutathione. RX + Glutathione <=> Halide + R-S-Glutathione (R03522, EC 2.5.1.18). Catalysed by glutathione S-transferase: PR017_03015, PR017_03020, PR017_04420, PR017_15025, PR017_17110, PR017_17620, PR017_18890, gstA (PR017_21695).
* R-S-Glutathione => R-S-Cysteinylglycine + L-Glutamate. R-S-Glutathione + H2O <=> R-S-Cysteinylglycine + L-Glutamate (R03916, EC 2.3.2.2). Catalysed by gamma-glutamyltranspeptidase / glutathione hydrolase: ggt, PR017_18325, PR017_24875.
* R-S-Cysteinylglycine => S-Substituted L-cysteine + Glycine. R-S-Cysteinylglycine + H2O <=> S-Substituted L-cysteine + Glycine (R04951, EC 3.4.11.1, 3.4.11.2). Catalysed by leucyl aminopeptidase: PR017_04340, PR017_16165; aminopeptidase N: pepN.
* Glutathione <=> Cys-Gly + 5-Oxoproline (R11861, EC 4.3.2.7). Catalysed by glutathione-specific gamma-glutamylcyclotransferase: PR017_13935.
* Glutathione => Glutathione disulfide. 2 Glutathione + ROOH <=> Glutathione disulfide + H2O + ROH (R12578, EC 1.11.1.27). Catalysed by glutaredoxin/glutathione-dependent peroxiredoxin: PR017_02465.
* NADP+ => NADPH. Isocitrate + NADP+ <=> 2-Oxoglutarate + CO2 + NADPH + H+ (R00267, EC 1.1.1.42). Catalysed by isocitrate dehydrogenase: PR017_07615.
* NADP+ => NADPH. 6-Phospho-D-gluconate + NADP+ <=> D-Ribulose 5-phosphate + CO2 + NADPH + H+ (R01528, EC 1.1.1.44). Catalysed by 6-phosphogluconate dehydrogenase: gnd (PR017_06690), gndA (PR017_07775).
* NADP+ => NADPH. beta-D-Glucose 6-phosphate + NADP+ <=> D-Glucono-1,5-lactone 6-phosphate + NADPH + H+ (R02736, EC 1.1.1.363, 1.1.1.49). Catalysed by glucose-6-phosphate 1-dehydrogenase: zwf (PR017_01440), zwf (PR017_12985).
* L-Ornithine => Putrescine. L-Ornithine <=> Putrescine + CO2 (R00670, EC 4.1.1.17). Catalysed by ornithine decarboxylase: odc2 (PR017_12385), PR017_27680.

Modules complete in this genome:
* Glutathione biosynthesis, glutamate => glutathione (M00118)
